Organism: Aquiluna borgnonia. Proteins placed by automatic annotation (unreviewed entries).

Other members. Genes: HRU87_01790 (A0A7D4UI10)

Pathway: protein glycosylation (protein modification) in Aquiluna borgnonia.
